Riboflavin biosynthesis in Corynebacterium tuscaniense

Class: Cofactor biosynthesis. Proteins placed by automatic annotation (unreviewed entries).

Sub-pathway: 2-hydroxy-3-oxobutyl phosphate from D-ribulose 5-phosphate
Step 1 of 1: 3,4-dihydroxy-2-butanone-4-phosphate synthase (EC 4.1.99.12); GTP cyclohydrolase II (EC 3.5.4.25). Genes: ribBA (CJ203_01350, A0A2N6T701)
  D-ribulose 5-phosphate = (2S)-2-hydroxy-3-oxobutyl phosphate + formate + H(+) [RHEA:18457]
  GTP + 4 H2O = 2,5-diamino-6-hydroxy-4-(5-phosphoribosylamino)-pyrimidine + formate + 2 phosphate + 3 H(+) [RHEA:23704]

Sub-pathway: 5-amino-6-(D-ribitylamino)uracil from GTP
Step 2 of 4: diaminohydroxyphosphoribosylaminopyrimidine deaminase (EC 3.5.4.26); 5-amino-6-(5-phosphoribosylamino)uracil reductase (EC 1.1.1.193). Genes: ribD (CJ203_01340, A0A2N6T716)
  2,5-diamino-6-hydroxy-4-(5-phosphoribosylamino)-pyrimidine + H2O + H(+) = 5-amino-6-(5-phospho-D-ribosylamino)uracil + NH4(+) [RHEA:21868]
  5-amino-6-(5-phospho-D-ribitylamino)uracil + NADP(+) = 5-amino-6-(5-phospho-D-ribosylamino)uracil + NADPH + H(+) [RHEA:17845]

Sub-pathway: riboflavin from 2-hydroxy-3-oxobutyl phosphate and 5-amino-6-(D-ribitylamino)uracil
Step 1 of 2: 6,7-dimethyl-8-ribityllumazine synthase (EC 2.5.1.78). Genes: ribH (CJ203_01355, A0A2N6T6Z7)
  (2S)-2-hydroxy-3-oxobutyl phosphate + 5-amino-6-(D-ribitylamino)uracil = 6,7-dimethyl-8-(1-D-ribityl)lumazine + phosphate + 2 H2O + H(+) [RHEA:26152]
